# Homologous recombination - Pediculus humanus corporis (human body louse)
KEGG pathway phu03440
Organism: Pediculus humanus corporis (human body louse) (Eukaryotes > Animals > Insects > other Insecta)
Projected from a reference pathway through KEGG orthologs, so not all of it need apply to this organism.
Class: Genetic Information Processing > Replication and repair

## Interactions and regulation (reference wiring, genes placed by orthology)
- Key: -> activation, -| inhibition, => induced expression, =| repressed expression, --- binding, -+- dissociation, ..> indirect effect, -/- lost interaction, ... state change.
- Phum_PHUM549380 [RAD50] --- Phum_PHUM168400 [MRE11]
- Phum_PHUM549380 [RAD50] is linked to Phum_PHUM095740 [NBN] (relation type not given)

## Genes
- Phum_PHUM549380: DNA repair protein RAD50, putative [K10866; EC 3.6.-.-]
- Phum_PHUM168400: Double-strand break repair protein MRE11A, putative [K10865]
- Phum_PHUM095740: hypothetical protein [K10867]
- Phum_PHUM472530: ataxia telangiectasia mutated, putative [K04728; EC 2.7.11.1]
- Phum_PHUM253180: BRCA1-associated RING domain protein, putative [K10683]
- Phum_PHUM500580: hypothetical protein [K10728]
- Phum_PHUM249620: COP9 signalosome complex subunit 5A, putative [K11864; EC 3.4.19.-]
- Phum_PHUM580760: breast cancer type 2 susceptibility protein brca2, putative [K08775]
- Phum_PHUM459200: Replication protein A 70 kDa DNA-binding subunit, putative [K07466]
- Phum_PHUM249390: Replication protein A 32 kDa subunit, putative [K10739]
- Phum_PHUM450600: Replication protein A 14 kDa subunit, putative [K10740]
- Phum_PHUM458200: DNA repair protein rad51, putative [K04482]
- Phum_PHUM253530: hypothetical protein [K10870]
- Phum_PHUM238900: hypothetical protein [K10871]
- Phum_PHUM513160: hypothetical protein [K10875; EC 5.6.2.-]
- Phum_PHUM565420: DNA repair and recombination protein RAD54B, putative [K10877; EC 5.6.2.-]
- Phum_PHUM453000: DNA polymerase delta catalytic subunit, putative [K02327; EC 2.7.7.7]
- Phum_PHUM566820: DNA polymerase delta small subunit, putative [K02328]
- Phum_PHUM528650: DNA polymerase subunit delta, putative [K03504]
- Phum_PHUM308920: blooms syndrome DNA helicase, putative [K10901; EC 5.6.2.4]
- Phum_PHUM362520: DNA topoisomerase 3-alpha, putative [K03165; EC 5.6.2.1]
- Phum_PHUM122530: DNA topoisomerase 3-beta, putative [K03165; EC 5.6.2.1]
- Phum_PHUM357610: hypothetical protein [K08991; EC 3.1.22.-]
- Phum_PHUM359190: Crossover junction endonuclease EME1, putative [K10882; EC 3.1.22.-]
